MapMan bin: Photosynthesis > photophosphorylation > photosystem II > PS-II complex > reaction center complex > component CP43/PsbC
Species: Daucus carota
Database: MapMan bin assignment (PLAZA 5.0)
Identifier: 1.1.1.2.1.4
Parent bin: Photosynthesis > photophosphorylation > photosystem II > PS-II complex > reaction center complex

Genes assigned to this bin (1):
- DCAR_032480
